Fatty acid biosynthesis - Pseudarthrobacter quantipunctorum
KEGG pathway pqa00061
Organism: Pseudarthrobacter quantipunctorum (Prokaryotes > Bacteria > Actinomycetota > Pseudarthrobacter)
Derived from the reference map by orthology, which does not show that the pathway is active here.
Only part of this genome's gene assignments is listed here.
Class: Metabolism > Lipid metabolism

[Reactions]
* Acetyl-[acyl-carrier protein] + Malonyl-[acyl-carrier protein] => Acetoacetyl-[acp]. Acetyl-[acyl-carrier protein] + Malonyl-[acyl-carrier protein] <=> Acetoacetyl-[acp] + CO2 + Acyl-carrier protein (R04355, EC 2.3.1.179). Catalysed by 3-oxoacyl-[acyl-carrier-protein] synthase II: WHH00_07415.
* Acetoacetyl-[acp] <=> (3R)-3-Hydroxybutanoyl-[acyl-carrier protein]. (3R)-3-Hydroxybutanoyl-[acyl-carrier protein] + NADP+ <=> Acetoacetyl-[acp] + NADPH + H+ (R04533, EC 1.1.1.100). Catalysed by 3-oxoacyl-[acyl-carrier protein] reductase: WHH00_04495.
* Butyryl-[acp] + Malonyl-[acyl-carrier protein] => 3-Oxohexanoyl-[acp]. Butyryl-[acp] + Malonyl-[acyl-carrier protein] <=> 3-Oxohexanoyl-[acp] + CO2 + Acyl-carrier protein (R04952, EC 2.3.1.179). Catalysed by 3-oxoacyl-[acyl-carrier-protein] synthase II: WHH00_07415.
* 3-Oxohexanoyl-[acp] <=> (3R)-3-Hydroxyhexanoyl-[acyl-carrier protein]. (3R)-3-Hydroxyhexanoyl-[acyl-carrier protein] + NADP+ <=> 3-Oxohexanoyl-[acp] + NADPH + H+ (R04953, EC 1.1.1.100). Catalysed by 3-oxoacyl-[acyl-carrier protein] reductase: WHH00_04495.
* Hexanoyl-[acp] + Malonyl-[acyl-carrier protein] => 3-Oxooctanoyl-[acp]. Hexanoyl-[acp] + Malonyl-[acyl-carrier protein] <=> 3-Oxooctanoyl-[acp] + CO2 + Acyl-carrier protein (R04957, EC 2.3.1.179). Catalysed by 3-oxoacyl-[acyl-carrier-protein] synthase II: WHH00_07415.
* 3-Oxooctanoyl-[acp] <=> (3R)-3-Hydroxyoctanoyl-[acyl-carrier protein]. (3R)-3-Hydroxyoctanoyl-[acyl-carrier protein] + NADP+ <=> 3-Oxooctanoyl-[acp] + NADPH + H+ (R04536, EC 1.1.1.100). Catalysed by 3-oxoacyl-[acyl-carrier protein] reductase: WHH00_04495.
* Octanoyl-[acp] + Malonyl-[acyl-carrier protein] => 3-Oxodecanoyl-[acp]. Octanoyl-[acp] + Malonyl-[acyl-carrier protein] <=> 3-Oxodecanoyl-[acp] + CO2 + Acyl-carrier protein (R04960, EC 2.3.1.179). Catalysed by 3-oxoacyl-[acyl-carrier-protein] synthase II: WHH00_07415.
* 3-Oxodecanoyl-[acp] <=> (3R)-3-Hydroxydecanoyl-[acyl-carrier protein]. (3R)-3-Hydroxydecanoyl-[acyl-carrier protein] + NADP+ <=> 3-Oxodecanoyl-[acp] + NADPH (R04534, EC 1.1.1.100). Catalysed by 3-oxoacyl-[acyl-carrier protein] reductase: WHH00_04495.
* Decanoyl-[acp] + Malonyl-[acyl-carrier protein] => 3-Oxododecanoyl-[acp]. Decanoyl-[acp] + Malonyl-[acyl-carrier protein] <=> 3-Oxododecanoyl-[acp] + CO2 + Acyl-carrier protein (R04963, EC 2.3.1.179). Catalysed by 3-oxoacyl-[acyl-carrier-protein] synthase II: WHH00_07415.
* 3-Oxododecanoyl-[acp] <=> (3R)-3-Hydroxydodecanoyl-[acyl-carrier protein]. (3R)-3-Hydroxydodecanoyl-[acyl-carrier protein] + NADP+ <=> 3-Oxododecanoyl-[acp] + NADPH + H+ (R04964, EC 1.1.1.100). Catalysed by 3-oxoacyl-[acyl-carrier protein] reductase: WHH00_04495.
* Dodecanoyl-[acyl-carrier protein] + Malonyl-[acyl-carrier protein] => 3-Oxotetradecanoyl-[acp]. Dodecanoyl-[acyl-carrier protein] + Malonyl-[acyl-carrier protein] <=> 3-Oxotetradecanoyl-[acp] + CO2 + Acyl-carrier protein (R04726, EC 2.3.1.179). Catalysed by 3-oxoacyl-[acyl-carrier-protein] synthase II: WHH00_07415.
* 3-Oxotetradecanoyl-[acp] <=> (3R)-3-Hydroxytetradecanoyl-[acyl-carrier protein]. (3R)-3-Hydroxytetradecanoyl-[acyl-carrier protein] + NADP+ <=> 3-Oxotetradecanoyl-[acp] + NADPH + H+ (R04566, EC 1.1.1.100). Catalysed by 3-oxoacyl-[acyl-carrier protein] reductase: WHH00_04495.
* Tetradecanoyl-[acp] + Malonyl-[acyl-carrier protein] => 3-Oxohexadecanoyl-[acp]. Tetradecanoyl-[acp] + Malonyl-[acyl-carrier protein] <=> 3-Oxohexadecanoyl-[acp] + CO2 + Acyl-carrier protein (R04968, EC 2.3.1.179). Catalysed by 3-oxoacyl-[acyl-carrier-protein] synthase II: WHH00_07415.
* 3-Oxohexadecanoyl-[acp] <=> (3R)-3-Hydroxypalmitoyl-[acyl-carrier protein]. (3R)-3-Hydroxypalmitoyl-[acyl-carrier protein] + NADP+ <=> 3-Oxohexadecanoyl-[acp] + NADPH + H+ (R04543, EC 1.1.1.100). Catalysed by 3-oxoacyl-[acyl-carrier protein] reductase: WHH00_04495.
* Acyl-[acyl-carrier protein] + Malonyl-[acyl-carrier protein] => 3-Oxoacyl-[acyl-carrier protein]. Acyl-[acyl-carrier protein] + Malonyl-[acyl-carrier protein] <=> 3-Oxoacyl-[acyl-carrier protein] + CO2 + Acyl-carrier protein (R02768, EC 2.3.1.179). Catalysed by 3-oxoacyl-[acyl-carrier-protein] synthase II: WHH00_07415.
* 3-Oxoacyl-[acyl-carrier protein] <=> (3R)-3-Hydroxyacyl-[acyl-carrier protein]. (3R)-3-Hydroxyacyl-[acyl-carrier protein] + NADP+ <=> 3-Oxoacyl-[acyl-carrier protein] + NADPH + H+ (R02767, EC 1.1.1.100). Catalysed by 3-oxoacyl-[acyl-carrier protein] reductase: WHH00_04495.
* Hexadecanoyl-[acp] + Malonyl-[acyl-carrier protein] => 3-Oxostearoyl-[acp]. Hexadecanoyl-[acp] + Malonyl-[acyl-carrier protein] <=> 3-Oxostearoyl-[acp] + Acyl-carrier protein + CO2 (R07762, EC 2.3.1.179). Catalysed by 3-oxoacyl-[acyl-carrier-protein] synthase II: WHH00_07415.
* 3-Oxostearoyl-[acp] <=> (3R)-3-Hydroxyoctadecanoyl-[acyl-carrier protein]. 3-Oxostearoyl-[acp] + NADPH + H+ <=> (3R)-3-Hydroxyoctadecanoyl-[acyl-carrier protein] + NADP+ (R07763, EC 1.1.1.100). Catalysed by 3-oxoacyl-[acyl-carrier protein] reductase: WHH00_04495.
